Fatty acid degradation - Robertmurraya phoenicis
KEGG pathway rpho00071
Organism: Robertmurraya phoenicis (Prokaryotes > Bacteria > Bacilli > Robertmurraya)
Genes are placed on KEGG's reference pathway by orthology. The organism may not use every step.
Only part of this genome's gene assignments is listed here.
Class: Metabolism > Lipid metabolism

## Reactions
* 3-Oxopalmitoyl-CoA <=> Tetradecanoyl-CoA + Acetyl-CoA. Tetradecanoyl-CoA + Acetyl-CoA <=> CoA + 3-Oxopalmitoyl-CoA (R03991, EC 2.3.1.16). Catalysed by acetyl-CoA acyltransferase: AA0X71_04845.
* 3-Oxotetradecanoyl-CoA <=> Lauroyl-CoA + Acetyl-CoA. Lauroyl-CoA + Acetyl-CoA <=> CoA + 3-Oxotetradecanoyl-CoA (R03858, EC 2.3.1.16). Catalysed by acetyl-CoA acyltransferase: AA0X71_04845.
* 3-Oxododecanoyl-CoA <=> Decanoyl-CoA + Acetyl-CoA. Decanoyl-CoA + Acetyl-CoA <=> CoA + 3-Oxododecanoyl-CoA (R04742, EC 2.3.1.16). Catalysed by acetyl-CoA acyltransferase: AA0X71_04845.
* 3-Oxodecanoyl-CoA <=> Octanoyl-CoA + Acetyl-CoA. Octanoyl-CoA + Acetyl-CoA <=> CoA + 3-Oxodecanoyl-CoA (R03778, EC 2.3.1.16). Catalysed by acetyl-CoA acyltransferase: AA0X71_04845.
* 3-Oxooctanoyl-CoA <=> Hexanoyl-CoA + Acetyl-CoA. Hexanoyl-CoA + Acetyl-CoA <=> CoA + 3-Oxooctanoyl-CoA (R04747, EC 2.3.1.16). Catalysed by acetyl-CoA acyltransferase: AA0X71_04845.
* 3-Oxohexanoyl-CoA <=> Butanoyl-CoA + Acetyl-CoA. Acetyl-CoA + Butanoyl-CoA <=> CoA + 3-Oxohexanoyl-CoA (R01177, EC 2.3.1.16). Catalysed by acetyl-CoA acyltransferase: AA0X71_04845.
* Acetoacetyl-CoA <=> Acetyl-CoA. 2 Acetyl-CoA <=> CoA + Acetoacetyl-CoA (R00238, EC 2.3.1.16). Catalysed by acetyl-CoA acyltransferase: AA0X71_04845.
